Biotin metabolism - Phyllobacterium zundukense
KEGG pathway pht00780
Organism: Phyllobacterium zundukense (Prokaryotes > Bacteria > Alphaproteobacteria > Phyllobacterium)
Derived from the reference map by orthology, which does not show that the pathway is active here.
Class: Metabolism > Metabolism of cofactors and vitamins

## Biotin biosynthesis, pimeloyl-ACP/CoA => biotin (module M00123, complete in this genome)
1. Pimeloyl-[acyl-carrier protein] => 8-Amino-7-oxononanoate. Pimeloyl-[acyl-carrier protein] + L-Alanine <=> 8-Amino-7-oxononanoate + Acyl-carrier protein + CO2 (R10124, EC 2.3.1.47). Catalysed by 8-amino-7-oxononanoate synthase: BLM14_26625, BLM14_27275, BLM14_28460.
2. New starting compound: Pimeloyl-CoA => 8-Amino-7-oxononanoate. Pimeloyl-CoA + L-Alanine <=> 8-Amino-7-oxononanoate + CoA + CO2 (R03210, EC 2.3.1.47). Catalysed by 8-amino-7-oxononanoate synthase: BLM14_26625, BLM14_27275, BLM14_28460.
3. 8-Amino-7-oxononanoate => 7,8-Diaminononanoate. S-Adenosyl-L-methionine + 8-Amino-7-oxononanoate <=> S-Adenosyl-4-methylthio-2-oxobutanoate + 7,8-Diaminononanoate (R03231, EC 2.6.1.62). Catalysed by adenosylmethionine---8-amino-7-oxononanoate aminotransferase: BLM14_26615, BLM14_27000, BLM14_27265, BLM14_28450.
4. 7,8-Diaminononanoate => Dethiobiotin. ATP + 7,8-Diaminononanoate + CO2 <=> ADP + Orthophosphate + Dethiobiotin (R03182, EC 6.3.3.3). Catalysed by dethiobiotin synthetase: BLM14_26620, BLM14_27005, BLM14_27270, BLM14_28455.
5. Dethiobiotin => Biotin. Dethiobiotin + Sulfur donor + 2 S-Adenosyl-L-methionine + 2 e- + 2 H+ <=> Biotin + 2 L-Methionine + 2 5'-Deoxyadenosine (R01078, EC 2.8.1.6). Catalysed by biotin synthase: BLM14_26630, BLM14_28465.

## Pimeloyl-ACP biosynthesis, BioC-BioH pathway, malonyl-ACP => pimeloyl-ACP (module M00572, partly present)
1. Malonyl-[acyl-carrier protein] => Malonyl-[acp] methyl ester. Reaction R09543. No gene is listed for this step.
2. Malonyl-[acp] methyl ester => 3-Ketoglutaryl-[acp] methyl ester. Malonyl-[acp] methyl ester + Malonyl-[acyl-carrier protein] <=> 3-Ketoglutaryl-[acp] methyl ester + CO2 + Acyl-carrier protein (R10115, EC 2.3.1.179, 2.3.1.41). Catalysed by 3-oxoacyl-[acyl-carrier-protein] synthase I: BLM14_15695; 3-oxoacyl-[acyl-carrier-protein] synthase II: BLM14_05670, BLM14_05675, BLM14_11330.
3. 3-Ketoglutaryl-[acp] methyl ester => 3-Hydroxyglutaryl-[acp] methyl ester. 3-Ketoglutaryl-[acp] methyl ester + NADPH + H+ <=> 3-Hydroxyglutaryl-[acp] methyl ester + NADP+ (R10116, EC 1.1.1.100). Catalysed by 3-oxoacyl-[acyl-carrier protein] reductase: BLM14_00050, BLM14_03495, BLM14_11340, fabG (BLM14_14345), BLM14_18040, BLM14_18085, BLM14_22105, BLM14_25600, BLM14_26730.
4. 3-Hydroxyglutaryl-[acp] methyl ester => Enoylglutaryl-[acp] methyl ester. 3-Hydroxyglutaryl-[acp] methyl ester <=> Enoylglutaryl-[acp] methyl ester + H2O (R10117, EC 4.2.1.59). Catalysed by 3-hydroxyacyl-[acyl-carrier-protein] dehydratase: BLM14_08250.
5. Enoylglutaryl-[acp] methyl ester => Glutaryl-[acp] methyl ester. Enoylglutaryl-[acp] methyl ester + NADPH + H+ <=> Glutaryl-[acp] methyl ester + NADP+ (R10118, EC 1.3.1.10). Catalysed by enoyl-[acyl-carrier protein] reductase I: BLM14_13245, BLM14_15700.
6. Glutaryl-[acp] methyl ester => 3-Ketopimeloyl-[acp] methyl ester. Glutaryl-[acp] methyl ester + Malonyl-[acyl-carrier protein] <=> 3-Ketopimeloyl-[acp] methyl ester + CO2 + Acyl-carrier protein (R10119, EC 2.3.1.179, 2.3.1.41). Catalysed by 3-oxoacyl-[acyl-carrier-protein] synthase I: BLM14_15695; 3-oxoacyl-[acyl-carrier-protein] synthase II: BLM14_05670, BLM14_05675, BLM14_11330.
7. 3-Ketopimeloyl-[acp] methyl ester => 3-Hydroxypimeloyl-[acp] methyl ester. 3-Ketopimeloyl-[acp] methyl ester + NADPH + H+ <=> 3-Hydroxypimeloyl-[acp] methyl ester + NADP+ (R10120, EC 1.1.1.100). Catalysed by 3-oxoacyl-[acyl-carrier protein] reductase: BLM14_00050, BLM14_03495, BLM14_11340, fabG, BLM14_18040, BLM14_18085, BLM14_22105, BLM14_25600, BLM14_26730.
8. 3-Hydroxypimeloyl-[acp] methyl ester => Enoylpimeloyl-[acp] methyl ester. 3-Hydroxypimeloyl-[acp] methyl ester <=> Enoylpimeloyl-[acp] methyl ester + H2O (R10121, EC 4.2.1.59). Catalysed by 3-hydroxyacyl-[acyl-carrier-protein] dehydratase: BLM14_08250.
9. Enoylpimeloyl-[acp] methyl ester => Pimeloyl-[acyl-carrier protein] methyl ester. Enoylpimeloyl-[acp] methyl ester + NADPH + H+ <=> Pimeloyl-[acyl-carrier protein] methyl ester + NADP+ (R10122, EC 1.3.1.10). Catalysed by enoyl-[acyl-carrier protein] reductase I: BLM14_13245, BLM14_15700.
10. Pimeloyl-[acyl-carrier protein] methyl ester => Pimeloyl-[acyl-carrier protein]. Reaction R09725. No gene is listed for this step.

## Further reactions
  8-Amino-7-(carboxyamino)nonanoate => Dethiobiotin. 8-Amino-7-(carboxyamino)nonanoate + ATP <=> Dethiobiotin + ADP + Orthophosphate (R12934, EC 6.3.3.3). Catalysed by dethiobiotin synthetase: BLM14_26620, BLM14_27005, BLM14_27270, BLM14_28455.
  Biotin => Biotinyl-5'-AMP. ATP + Biotin <=> Diphosphate + Biotinyl-5'-AMP (R01074, EC 6.3.4.15). Catalysed by BirA family transcriptional regulator, biotin operon repressor / biotin---[acetyl-CoA-carboxylase] ligase: BLM14_10315.
  Biotinyl-5'-AMP => Holo-[carboxylase]. Biotinyl-5'-AMP + Apo-[carboxylase] <=> AMP + Holo-[carboxylase] (R05145, EC 6.3.4.15). Catalysed by BirA family transcriptional regulator, biotin operon repressor / biotin---[acetyl-CoA-carboxylase] ligase: BLM14_10315.

## Modules complete in this genome
  Biotin biosynthesis, pimeloyl-ACP/CoA => biotin (M00123)
